Organism: Desulfovibrio psychrotolerans. Proteins placed by automatic annotation (unreviewed entries).

Sub-pathway: (R)-pantoate from 3-methyl-2-oxobutanoate
Step 1 of 2: 3-methyl-2-oxobutanoate hydroxymethyltransferase (EC 2.1.2.11). Genes: panB (DSM19430T_23130, A0A7J0BV92)
  (6R)-5,10-methylene-5,6,7,8-tetrahydrofolate + 3-methyl-2-oxobutanoate + H2O = 2-dehydropantoate + (6S)-5,6,7,8-tetrahydrofolate [RHEA:11824]

Sub-pathway: (R)-pantothenate from (R)-pantoate and beta-alanine
Step 1 of 1: pantoate--beta-alanine ligase (AMP-forming) (EC 6.3.2.1). Genes: panC (DSM19430T_23110, A0A7J0BV95)
  (R)-pantoate + beta-alanine + ATP = (R)-pantothenate + AMP + diphosphate + H(+) [RHEA:10912]

Pathway: (R)-pantothenate biosynthesis (cofactor biosynthesis) in Desulfovibrio psychrotolerans.
